# Exopolysaccharide biosynthesis - Bremerella sp. P1
KEGG pathway brem00543
Organism: Bremerella sp. P1 (Prokaryotes > Bacteria > Planctomycetota > Bremerella)
Derived from the reference map by orthology, which does not show that the pathway is active here.
Class: Metabolism > Glycan biosynthesis and metabolism

Extracellular polysaccharides or exopolysaccharides (EPS) are diverse macromolecules synthesized by microorganisms and secreted into the surrounding environment. Major parts of biofilms for bacterial communities are formed by exopolysaccharides, such as colonic acid, alginate, Psl polysaccharide, poly-N-acetyl-glucosamine and vibrio polysaccharide. Other examples of EPSs include amylovoran and stewartan in plant-pathogenic bacteria, as well as industrially used xanthan.

Genes:
- PSR63_04165: undecaprenyl-phosphate glucose phosphotransferase [K03606; EC 2.7.8.31]
- PSR63_02455: MraY family glycosyltransferase [K02851; EC 2.7.8.33, 2.7.8.35]
- PSR63_03165: serine acetyltransferase [K00640; EC 2.3.1.30]
